EMBL GEMs Flavobacterium akiainvivens IK 1: Pyruvate metabolism
Organism: Flavobacterium akiainvivens IK 1
7 reactions and 7 genes.
The model file names no subsystems; reactions are grouped by the subsystem or pathway that their identifiers have in BiGG, VMH, KEGG or MetaCyc, so a group may be only a fragment of its pathway.

1. Acetate kinase, EC 2.7.2.15
   Acetate + ATP ⇌ Acetyl phosphate + ADP  (cytosol)
   Genes: WP_054408177.1

2. Acetyl-CoA synthetase, EC 6.2.1.1
   Acetate + ATP + Coenzyme A → Acetyl-CoA + AMP + Diphosphate  (cytosol)
   Genes: WP_054407092.1

3. Succinyl-CoA:acetate CoA transferase, EC 2.8.3.18
   Acetate + Succinyl-CoA ⇌ Acetyl-CoA + Succinate  (cytosol)
   Genes: WP_054410095.1

4. (S)-Malate:(acceptor) oxidoreductase, EC 1.1.5.4
   Flavin adenine dinucleotide oxidized + L-Malate → Flavin adenine dinucleotide reduced + Oxaloacetate  (cytosol)
   Genes: WP_054410005.1

5. D-lactate dehydrogenase, EC 1.1.1.28
   D-Lactate + Nicotinamide adenine dinucleotide ⇌ H+ + Nicotinamide adenine dinucleotide - reduced + Pyruvate  (cytosol)
   Genes: WP_054409309.1

6. Alcohol dehydrogenase  reverse rxn  acetaldehyde   ethanol, EC 1.1.1.71
   Acetaldehyde + H+ + Nicotinamide adenine dinucleotide - reduced → Ethanol + Nicotinamide adenine dinucleotide  (cytosol)
   Genes: WP_054407657.1

7. Alcohol dehydrogenase (ethanol), EC 1.1.1.71
   Ethanol + Nicotinamide adenine dinucleotide ⇌ Acetaldehyde + H+ + Nicotinamide adenine dinucleotide - reduced  (cytosol)
   Genes: WP_054406393.1 or WP_054407657.1